EMBL GEMs Erwinia amylovora CFBP1430: Methionine Metabolism
Organism: Erwinia amylovora CFBP1430
15 reactions and 16 genes.
The model file names no subsystems; reactions are grouped by the subsystem or pathway that their identifiers have in BiGG, VMH, KEGG or MetaCyc, so a group may be only a fragment of its pathway.

reaction | equation | compartment | EC | gene rule | PMID
Homoserine O-succinyltransferase | L-Homoserine + Succinyl-CoA → CoA + O-Succinyl-L-homoserine | cytosol | 2.3.1.46 | metA [WP_004160518_1] | -
O-succinylhomoserine lyase (L-cysteine) | L-Cysteine + O-Succinyl-L-homoserine → L-Cystathionine + H+ + Succinate | cytosol | 2.5.1.48 | metB [WP_004154870_1] | -
Cystathionine g lyase | L-Cystathionine + H2O → 2-Oxobutanoate + L-Cysteine + Ammonium | cytosol | 4.4.1.1 | ACFXQC_RS13505 [WP_004159559_1] | -
Cystathionine b-lyase | L-Cystathionine + H2O → L-Homocysteine + Ammonium + Pyruvate | cytosol | 4.4.1.8 | metC [WP_004155269_1] or ACFXQC_RS10120 [WP_004158011_1] | -
Homocysteine S-methyltransferase | S-Adenosyl-L-methionine + L-Homocysteine → S-Adenosyl-L-homocysteine + H+ + L-Methionine | cytosol | 2.1.1.10 | WP_004156536.1 | -
S-adenosylhomocysteine nucleosidase | S-Adenosyl-L-homocysteine + H2O → Adenine + S-Ribosyl-L-homocysteine | cytosol | 3.2.2.9 | dgt [WP_004159496_1] or mtnN [WP_013035891_1] | -
S-ribosylhomocysteine cleavage enzyme | S-Ribosyl-L-homocysteine → 4,5-dihydroxy-2,3-pentanedione + L-Homocysteine | cytosol | 4.4.1.21 | luxS [WP_004155926_1] | -
4,5-dihydroxy-2,3-pentanedione cyclization (spontaneous) | 4,5-dihydroxy-2,3-pentanedione → H2O + 4-hydroxy-5-methyl-3(2H)-furanone | cytosol | - | none (spontaneous) | -
Methionine synthase | 5-Methyltetrahydrofolate + L-Homocysteine → H+ + L-Methionine + 5,6,7,8-Tetrahydrofolate | cytosol | 2.1.1.13 | metE [WP_004154951_1] or ACFXQC_RS04915 [WP_004156230_1] | -
Methionine adenosyltransferase | ATP + H2O + L-Methionine → S-Adenosyl-L-methionine + Phosphate + Diphosphate | cytosol | 2.5.1.6 | metK [WP_004155472_1] | -
Cytosine 5 methyltransferase | S-Adenosyl-L-methionine + Cytosine ⇌ S-Adenosyl-L-homocysteine + H+ + 5-Methylcytosine | cytosol | 2.1.1.37 | - | -
Methionine g lyase | H2O + L-Methionine → 2-Oxobutanoate + Ammonium + Methanethiol | cytosol | 4.4.1.11 | ACFXQC_RS13505 [WP_004159559_1] | -
METS | 5-Methyltetrahydrofolate + L-Homocysteine → L-Methionine + 5,6,7,8-Tetrahydrofolate | cytosol | 2.1.1.13 | metE [WP_004154951_1] | -
L-methionine-S-oxide reductase | L-Methionine Sulfoxide + Reduced thioredoxin → H2O + L-Methionine + Oxidized thioredoxin | cytosol | 1.8.4.14 | msrA [WP_009351678_1] or (trxA [WP_004154907_1] and msrA [WP_009351678_1]) or (trxC [WP_004159388_1] and msrA [WP_009351678_1]) | -
L-methionine-R-sulfoxide reductase | L-methionine-R-sulfoxide + Reduced thioredoxin → H2O + L-Methionine + Oxidized thioredoxin | cytosol | 1.8.4.14 | (trxA [WP_004154907_1] and msrB [WP_004157814_1]) or (msrB [WP_004157814_1] and trxC [WP_004159388_1]) | -